Target: Pym1
Organism: Mus musculus (translated from human by orthology)
Identifier: Q8CHP5
Protein name: Partner of Y14 and mago

Regulation collected from pathway and interaction resources:
- Foxp3 (Forkhead box protein P3) regulates transcription of Pym1 [HTRIdb; PMID 20554955]
- Binding partners, no direction known: Magoh [HINT, IntAct; PMID 16209946, 19410547, 19478851, 23084401, 25616068, 33961781, 18066079]; Magohb [HINT, IntAct; PMID 16209946, 19410547, 19478851, 23084401, 25616068, 33961781, 18066079]; Prnp [Lit-BM-17, SPIKE; PMID 18482256]